L-threonine biosynthesis in Pontibacter diazotrophicus

Class: Amino-acid biosynthesis. Proteins placed by automatic annotation (unreviewed entries).

Sub-pathway: L-threonine from L-aspartate
Step 1 of 5: aspartate kinase (EC 2.7.2.4). Genes: DXT99_19645 (A0A3D8L7N2), DXT99_18935 (A0A3D8L9F6), DXT99_02040 (A0A3D8LHT7)
  L-aspartate + ATP = 4-phospho-L-aspartate + ADP [RHEA:23776]
Step 1 of 5: aspartate kinase (EC 2.7.2.4); homoserine dehydrogenase (EC 1.1.1.3). Genes: DXT99_02055 (A0A3D8LHM8), DXT99_00100 (A0A3D8LHN8)
  L-aspartate + ATP = 4-phospho-L-aspartate + ADP [RHEA:23776]
  L-homoserine + NAD(+) = L-aspartate 4-semialdehyde + NADH + H(+) [RHEA:15757]
  L-homoserine + NADP(+) = L-aspartate 4-semialdehyde + NADPH + H(+) [RHEA:15761]
Step 2 of 5: aspartate-semialdehyde dehydrogenase (EC 1.2.1.11). Genes: asd (DXT99_09080, A0A3D8LEA5)
  L-aspartate 4-semialdehyde + phosphate + NADP(+) = 4-phospho-L-aspartate + NADPH + H(+) [RHEA:24284]
Step 4 of 5: homoserine kinase (EC 2.7.1.39). Genes: thrB (DXT99_02045, A0A3D8LHI8)
  L-homoserine + ATP = O-phospho-L-homoserine + ADP + H(+) [RHEA:13985]
Step 5 of 5: threonine synthase (EC 4.2.3.1). Genes: DXT99_02050 (A0A3D8LHK2)
  O-phospho-L-homoserine + H2O = L-threonine + phosphate [RHEA:10840]
